Organism: Triticum dicoccoides
Source: MapMan bin assignment (PLAZA 5.0)

Genes assigned to this bin (2):
- TRIDC1AG038160
- TRIDC1BG043410

MapMan bin: Nutrient uptake > metal homeostasis > copper > regulation > copper homeostasis regulator (SPL7)
Identifier: 25.4.3.1.1
Parent bin: Nutrient uptake > metal homeostasis > copper > regulation
